Chlorocyclohexane and chlorobenzene degradation - Rhizobium favelukesii
KEGG pathway rhl00361
Organism: Rhizobium favelukesii (Prokaryotes > Bacteria > Alphaproteobacteria > Rhizobium)
Genes are placed on KEGG's reference pathway by orthology. The organism may not use every step.
Class: Metabolism > Xenobiotics biodegradation and metabolism

## Reactions
2-Chloromaleylacetate => 2-Maleylacetate. 2-Chloromaleylacetate + NADH <=> 2-Maleylacetate + NAD+ + Cl- (R05355, EC 1.3.1.32). Catalysed by maleylacetate reductase: LPU83_3299.
Benzene-1,2,4-triol => 2-Maleylacetate. Benzene-1,2,4-triol + Oxygen <=> 2-Maleylacetate (R03891, EC 1.13.11.37). Catalysed by hydroxyquinol 1,2-dioxygenase: LPU83_3292, LPU83_3301.
2,5-Dichloro-carboxymethylenebut-2-en-4-olide => 2,5-Dichloro-4-oxohex-2-enedioate. 2,5-Dichloro-carboxymethylenebut-2-en-4-olide + H2O <=> 2,5-Dichloro-4-oxohex-2-enedioate (R06835, EC 3.1.1.45). Catalysed by carboxymethylenebutenolidase: dlhH (LPU83_0902).
2,5-Dichloro-4-oxohex-2-enedioate => 2-Chloro-3-oxoadipate. 2,5-Dichloro-4-oxohex-2-enedioate + 2 NADH + 2 H+ <=> 2-Chloro-3-oxoadipate + Hydrochloric acid + 2 NAD+ (R06848, EC 1.3.1.32). Catalysed by maleylacetate reductase: LPU83_3299.
Chloroacetic acid => Glycolate. Chloroacetic acid + H2O <=> Glycolate + Hydrochloric acid (R05287, EC 3.8.1.2, 3.8.1.3). Catalysed by 2-haloacid dehalogenase: LPU83_pLPU83d0729; haloacetate dehalogenase: deh (LPU83_pLPU83c0450), LPU83_pLPU83d1033, LPU83_pLPU83d1210.
cis-2-Chloro-4-carboxymethylenebut-2-en-1,4-olide => 2-Chloromaleylacetate. cis-2-Chloro-4-carboxymethylenebut-2-en-1,4-olide + H2O <=> 2-Chloromaleylacetate (R05511, EC 3.1.1.45). Catalysed by carboxymethylenebutenolidase: dlhH.
trans-4-Carboxymethylenebut-2-en-4-olide => 2-Maleylacetate. trans-4-Carboxymethylenebut-2-en-4-olide + H2O <=> 2-Maleylacetate (R06838, EC 3.1.1.45). Catalysed by carboxymethylenebutenolidase: dlhH.
2,4-Dichlorophenol => 3,5-Dichlorocatechol. 2,4-Dichlorophenol + Oxygen + NADPH + H+ <=> 3,5-Dichlorocatechol + NADP+ + H2O (R03997, EC 1.14.13.20). Catalysed by 2,4-dichlorophenol 6-monooxygenase: tfdB (LPU83_3293).
4-Chlorophenol => 4-Chlorocatechol. 4-Chlorophenol + Oxygen + NADPH + H+ <=> 4-Chlorocatechol + NADP+ + H2O (R05441, EC 1.14.13.20). Catalysed by 2,4-dichlorophenol 6-monooxygenase: tfdB.
4-Chlorocatechol => 3-Chloro-cis,cis-muconate. 4-Chlorocatechol + Oxygen <=> 3-Chloro-cis,cis-muconate (R04258, EC 1.13.11.1). Catalysed by catechol 1,2-dioxygenase: LPU83_pLPU83c0417.
cis-4-Carboxymethylenebut-2-en-4-olide => 2-Maleylacetate. cis-4-Carboxymethylenebut-2-en-4-olide + H2O <=> 2-Maleylacetate (R03893, EC 3.1.1.45). Catalysed by carboxymethylenebutenolidase: dlhH.
Protoanemonin => cis-Acetylacrylate. Protoanemonin + H2O <=> cis-Acetylacrylate (R05510, EC 3.1.1.45). Catalysed by carboxymethylenebutenolidase: dlhH.
4-Chlorocatechol => 5-Chloro-2-hydroxymuconic semialdehyde. 4-Chlorocatechol + Oxygen <=> 5-Chloro-2-hydroxymuconic semialdehyde (R05406, EC 1.13.11.2). Catalysed by catechol 2,3-dioxygenase: LPU83_1216.
Tetrachlorocatechol => Tetrachloro-cis,cis-muconate. Tetrachlorocatechol + Oxygen <=> Tetrachloro-cis,cis-muconate (R09134, EC 1.13.11.1). Catalysed by catechol 1,2-dioxygenase: LPU83_pLPU83c0417.
2,3,5-Trichlorodienelactone => 2,3,5-Trichloromaleylacetate. 2,3,5-Trichlorodienelactone + H2O <=> 2,3,5-Trichloromaleylacetate (R09136, EC 3.1.1.45). Catalysed by carboxymethylenebutenolidase: dlhH.
2,3,5-Trichloromaleylacetate => 2,4-Dichloro-3-oxoadipate. 2,3,5-Trichloromaleylacetate + 2 NADH + 2 H+ <=> 2,4-Dichloro-3-oxoadipate + 2 NAD+ + Hydrochloric acid (R09137, EC 1.3.1.32). Catalysed by maleylacetate reductase: LPU83_3299.
2,3,5-Trichloromaleylacetate => 2,4-Dichloro-3-oxoadipate. 2,3,5-Trichloromaleylacetate + 2 NADPH + 2 H+ <=> 2,4-Dichloro-3-oxoadipate + 2 NADP+ + Hydrochloric acid (R09138, EC 1.3.1.32). Catalysed by maleylacetate reductase: LPU83_3299.

## Other genes on the map
LPU83_1088: 2-haloacid dehalogenase
